Organism: Marinobacter psychrophilus. Proteins placed by automatic annotation (unreviewed entries).

Sub-pathway: oxaloacetate from (S)-malate (quinone route)
Step 1 of 1: malate dehydrogenase (quinone) (EC 1.1.5.4). Genes: mqo (ABA45_09310, A0A0H4I491), mqo (ABA45_16205, A0A0H4I7Q8)
  (S)-malate + a quinone = a quinol + oxaloacetate [RHEA:46012]

Sub-pathway: isocitrate from oxaloacetate
Step 1 of 2: citrate synthase (unknown stereospecificity) (EC 2.3.3.16); citrate (Si)-synthase (EC 2.3.3.1). Genes: gltA (ABA45_08145, A0A0H4I0D2)
  oxaloacetate + acetyl-CoA + H2O = citrate + CoA + H(+) [RHEA:16845]
Step 1 of 2: citrate synthase (unknown stereospecificity) (EC 2.3.3.16); citrate (Si)-synthase (EC 2.3.3.1); 2-methylcitrate synthase (EC 2.3.3.5). Genes: ABA45_10485 (A0A0H4I1G2)
  oxaloacetate + acetyl-CoA + H2O = citrate + CoA + H(+) [RHEA:16845]
  propanoyl-CoA + oxaloacetate + H2O = (2S,3S)-2-methylcitrate + CoA + H(+) [RHEA:23780]
Step 2 of 2: aconitate hydratase (EC 4.2.1.3). Genes: ABA45_17070 (A0A0H4I884)
  citrate = D-threo-isocitrate [RHEA:10336]
Step 2 of 2: aconitate hydratase (EC 4.2.1.3); 2-methylisocitrate dehydratase (EC 4.2.1.99). Genes: ABA45_11540 (A0A0H4I5B8)
  citrate = D-threo-isocitrate [RHEA:10336]
  (2S,3R)-3-hydroxybutane-1,2,3-tricarboxylate = 2-methyl-cis-aconitate + H2O [RHEA:17941]

Sub-pathway: succinate from succinyl-CoA (ligase route)
Step 1 of 1: succinate--CoA ligase (ADP-forming) (EC 6.2.1.5); succinate--CoA ligase (GDP-forming) (EC 6.2.1.4). Genes: sucD (ABA45_08190, A0A0H4IBI2)
  succinate + ATP + CoA = succinyl-CoA + ADP + phosphate [RHEA:17661]
  GTP + succinate + CoA = succinyl-CoA + GDP + phosphate [RHEA:22120]

Sub-pathway: fumarate from succinate (eukaryal route)
Step 1 of 1: succinate dehydrogenase (EC 1.3.5.1). Genes: sdhA (ABA45_08160, A0A0H4IBH8)
  a quinone + succinate = fumarate + a quinol [RHEA:40523]

Not placed at a step:
Other members. Genes: ABA45_08155 (A0A0H4I0B5)

Pathway: tricarboxylic acid cycle (carbohydrate metabolism) in Marinobacter psychrophilus.
